Organism: Chrysemys picta bellii. Proteins placed by automatic annotation (unreviewed entries).

Sub-pathway: N-acetyl-alpha-D-glucosamine 1-phosphate from alpha-D-glucosamine 6-phosphate (route I)
Step 1 of 2: glucosamine-phosphate N-acetyltransferase (EC 2.3.1.4). Genes: GNPNAT1 (A0A8C3PBM1)
  D-glucosamine 6-phosphate + acetyl-CoA = N-acetyl-D-glucosamine 6-phosphate + CoA + H(+) [RHEA:10292]
Step 2 of 2: phosphoacetylglucosamine mutase (EC 5.4.2.3). Genes: PGM3 (A0A8C3IEZ2)
  N-acetyl-alpha-D-glucosamine 1-phosphate = N-acetyl-D-glucosamine 6-phosphate [RHEA:23804]

Sub-pathway: alpha-D-glucosamine 6-phosphate from D-fructose 6-phosphate
Step 1 of 1: glutamine--fructose-6-phosphate transaminase (isomerizing) (EC 2.6.1.16). Genes: GFPT1 (A0A8C3FA95), GFPT2 (A0A8C3FN97)
  D-fructose 6-phosphate + L-glutamine = D-glucosamine 6-phosphate + L-glutamate [RHEA:13237]

Pathway: UDP-N-acetyl-alpha-D-glucosamine biosynthesis (nucleotide-sugar biosynthesis) in Chrysemys picta bellii.
